L-phenylalanine degradation in Saccharopolyspora rectivirgula

Class: Amino-acid degradation. Proteins placed by automatic annotation (unreviewed entries).

Other members. Genes: GU90_10600 (A0A073AX26)
